Organism: Lotus japonicus
Source: MapMan bin assignment (MapMan store resource 543)

Component RanBPM/GID1 (1):
lotjagi3g1v0556900

Ligase component GID2 (3):
lotjagi6g1v0346500, lotjagi3g1v0179400, lotjagi4g1v0171600_lc

Component GID3 (4):
lotjagi1g1v0478300, lotjagi4g1v0428400, lotjagi3g1v0384600, lotjagi4g1v0238800

Component GID4/GID10 (1):
lotjagi3g1v0230300

Component GID5 (1):
lotjagi1g1v0011000

Deubiquitinase component (1):
lotjagi3g1v0325900

Component GID7 (2):
lotjagi1g1v0046500, lotjagi5g1v0151700

Component GID8 (2):
lotjagi6g1v0336300 lotjagi4g1v0052000

Component GID9 (1):
lotjagi5g1v0360500

MapMan bin: Protein homeostasis > ubiquitin-proteasome system > N-degron pathways > Pro/N-degron pathway > GID ubiquitination complex
Identifier: 19.2.1.3.1
Parent bin: Protein homeostasis > ubiquitin-proteasome system > N-degron pathways > Pro/N-degron pathway
Child terms with annotated genes: Protein homeostasis > ubiquitin-proteasome system > N-degron pathways > Pro/N-degron pathway > GID ubiquitination complex > component RanBPM/GID1 (1); Protein homeostasis > ubiquitin-proteasome system > N-degron pathways > Pro/N-degron pathway > GID ubiquitination complex > ubiquitin ligase component GID2 (3); Protein homeostasis > ubiquitin-proteasome system > N-degron pathways > Pro/N-degron pathway > GID ubiquitination complex > ubiquitin-conjugating component GID3 (4); Protein homeostasis > ubiquitin-proteasome system > N-degron pathways > Pro/N-degron pathway > GID ubiquitination complex > N-recognin component GID4/GID10 (1); Protein homeostasis > ubiquitin-proteasome system > N-degron pathways > Pro/N-degron pathway > GID ubiquitination complex > component GID5 (1); Protein homeostasis > ubiquitin-proteasome system > N-degron pathways > Pro/N-degron pathway > GID ubiquitination complex > deubiquitinase component (GID6/UBP14) (1); Protein homeostasis > ubiquitin-proteasome system > N-degron pathways > Pro/N-degron pathway > GID ubiquitination complex > component GID7 (2); Protein homeostasis > ubiquitin-proteasome system > N-degron pathways > Pro/N-degron pathway > GID ubiquitination complex > component GID8 (2); Protein homeostasis > ubiquitin-proteasome system > N-degron pathways > Pro/N-degron pathway > GID ubiquitination complex > component GID9 (1)
